7-cyano-7-deazaguanine biosynthesis in Bacteroides muris (ex Afrizal et al. 2022)

Class: Purine metabolism. Proteins placed by automatic annotation (unreviewed entries).

Member: 6-carboxytetrahydropterin synthase (EC 4.1.2.50). Genes: queD (E5355_05035, A0A4S2B1W7)
  7,8-dihydroneopterin 3'-triphosphate + H2O = 6-carboxy-5,6,7,8-tetrahydropterin + triphosphate + acetaldehyde + 2 H(+) [RHEA:27966]
Member: 7-carboxy-7-deazaguanine synthase (EC 4.3.99.3). Genes: queE (E5355_05040, A0A4V3RCA4)
  6-carboxy-5,6,7,8-tetrahydropterin + H(+) = 7-carboxy-7-carbaguanine + NH4(+) [RHEA:27974]
Member: 7-cyano-7-deazaguanine synthase (EC 6.3.4.20). Genes: queC (E5355_05395, A0A4S2B2H2)
  7-carboxy-7-carbaguanine + NH4(+) + 2 ATP = 7-cyano-7-carbaguanine + 2 AMP + 2 diphosphate + 2 H(+) [RHEA:27982]
